Organism: Glutamicibacter soli. Proteins placed by automatic annotation (unreviewed entries).

Sub-pathway: 5-aminolevulinate from L-glutamyl-tRNA(Glu)
Step 1 of 2: glutamyl-tRNA reductase (EC 1.2.1.70). Genes: hemA (C1H84_03095, A0A365YNQ7)
  (S)-4-amino-5-oxopentanoate + tRNA(Glu) + NADP(+) = L-glutamyl-tRNA(Glu) + NADPH + H(+) [RHEA:12344]
Step 2 of 2: glutamate-1-semialdehyde 2,1-aminomutase (EC 5.4.3.8). Genes: hemL (C1H84_03055, A0A365YNL3)
  (S)-4-amino-5-oxopentanoate = 5-aminolevulinate [RHEA:14265]

Sub-pathway: coproporphyrinogen-III from 5-aminolevulinate
Step 1 of 4: porphobilinogen synthase (EC 4.2.1.24). Genes: C1H84_03060 (A0A365YQG4)
  2 5-aminolevulinate = porphobilinogen + 2 H2O + H(+) [RHEA:24064]
Step 3 of 4: uroporphyrinogen-III synthase (EC 4.2.1.75). Genes: C1H84_03065 (A0A365YQQ4)
  hydroxymethylbilane = uroporphyrinogen III + H2O [RHEA:18965]
Step 4 of 4: uroporphyrinogen decarboxylase (EC 4.1.1.37). Genes: hemE (C1H84_03090, A0A365YPI4)
  uroporphyrinogen III + 4 H(+) = coproporphyrinogen III + 4 CO2 [RHEA:19865]

Pathway: protoporphyrin-IX biosynthesis (porphyrin-containing compound metabolism) in Glutamicibacter soli.
